L-glutamate biosynthesis IV

Organism: Zea mays Oh7B
Source: MaizeGDB_E2P2_Oh7B E2P2 pathway table (computationally predicted pathway/genome database)

Steps:
1. L-glutamine + 2-oxoglutarate + NADH + H+ => 2 L-glutamate + NAD+ (EC 1.4.1.14; GLUTAMATE-SYNTHASE-NADH-RXN)
   enzyme: glutamate synthase (NADH), encoded by Zm00038ab040560, Zm00038ab040570, Zm00038ab064760, Zm00038ab064770, Zm00038ab098000, Zm00038ab098010, Zm00038ab159750, Zm00038ab169160, Zm00038ab182340, Zm00038ab215840, Zm00038ab229970, Zm00038ab229980, Zm00038ab285670, Zm00038ab302030, Zm00038ab302040, Zm00038ab310960, Zm00038ab327950, Zm00038ab368980

Genes (18): Zm00038ab040560, Zm00038ab040570, Zm00038ab064760, Zm00038ab064770, Zm00038ab098000, Zm00038ab098010, Zm00038ab159750, Zm00038ab169160, Zm00038ab182340, Zm00038ab215840, Zm00038ab229970, Zm00038ab229980, Zm00038ab285670, Zm00038ab302030, Zm00038ab302040, Zm00038ab310960, Zm00038ab327950, Zm00038ab368980

Identifier: GLUGLNSYN-PWY
Synonyms: L-glutamate biosynthesis from L-glutamine
Pathway class: L-glutamate Biosynthesis
Part of: ammonia assimilation cycle I
Linked pathways: L-glutamine -> L-glutamine biosynthesis I
Evidence in the reference record: author statement, computational

Summary (from the reference record of this pathway):
Glutamate synthase (glutamine-oxoglutarate aminotransferase, GOGAT) is an important enzyme involved in ammonia (nitrogen) assimilation. Arabidopsis, like many other plants, has both NADH-dependent and Ferredoxin-dependent GOGAT (Fd-GOGAT). The ferredoxin-dependent GOGAT is the predominant form found in Arabidopsis (glutamate biosynthesis V).
